Organism: Alternaria arborescens. Proteins placed by automatic annotation (unreviewed entries).

Sub-pathway: acetyl-CoA from acetate
Step 1 of 2: acetate kinase (EC 2.7.2.1). Genes: AA0113_g8442 (A0A4Q4RJ61)
  acetate + ATP = acetyl phosphate + ADP [RHEA:11352]

Pathway: acetyl-CoA biosynthesis (metabolic intermediate biosynthesis) in Alternaria arborescens.
